L-valine degradation in Polynucleobacter brandtiae

Class: Amino-acid degradation. Proteins placed by automatic annotation (unreviewed entries).

Member: 3-hydroxyisobutyrate dehydrogenase (EC 1.1.1.31). Genes: B0G85_0346 (A0A2M8VYL7)
  3-hydroxy-2-methylpropanoate + NAD(+) = 2-methyl-3-oxopropanoate + NADH + H(+) [RHEA:17681]
